A KEGG organism pathway
Organism: Brevibacillus formosus (Prokaryotes > Bacteria > Bacilli > Brevibacillus)
The steps and any description are KEGG's general ones. This genome's genes are matched to them by orthology.

Interactions and regulation (reference wiring, genes placed by orthology)
  BP422_00545 [MMAB] activates Cob(II)alamin by binding.
  Cobamide coenzyme activates BP422_08585 [MUT]/BP422_08590 [MUT].
  Cobamide coenzyme binds BP422_08595 [MMAA].
  BP422_08595 [MMAA] binds BP422_08585 [MUT]/BP422_08590 [MUT].

Genes
  BP422_00545: ATP:cob(I)alamin adenosyltransferase [K00798; EC 2.5.1.17]
  BP422_08595: ATPase/protein kinase [K07588; EC 3.6.5.-]
  BP422_08585: methylmalonyl-CoA mutase [K01847; EC 5.4.99.2]
  BP422_08590: methylmalonyl-CoA mutase [K01847; EC 5.4.99.2]
  BP422_06250: methionine synthase [K00548; EC 2.1.1.13]

The pathway described above: Cobalamin transport and metabolism - Brevibacillus formosus
KEGG pathway bfm04980
Class: Organismal Systems > Digestive system
